Valine, leucine and isoleucine biosynthesis - Methylocystis parvus
KEGG pathway mpar00290
Organism: Methylocystis parvus (Prokaryotes > Bacteria > Alphaproteobacteria > Methylocystis)
Genes are placed on KEGG's reference pathway by orthology. The organism may not use every step.
Only part of this genome's gene assignments is listed here.
Class: Metabolism > Amino acid metabolism

[Valine/isoleucine biosynthesis, pyruvate => valine / 2-oxobutanoate => isoleucine (module M00019, complete in this genome)]
Step 1: Pyruvate => (S)-2-Acetolactate. (S)-2-Acetolactate + CO2 <=> 2 Pyruvate (R00226, EC 2.2.1.6). Catalysed by acetolactate synthase I/II/III large subunit: F7D14_06790, F7D14_08105, F7D14_14115; acetolactate synthase I/III small subunit: ilvN (F7D14_06795).
Step 2: (S)-2-Acetolactate <=> 3-Hydroxy-3-methyl-2-oxobutanoic acid (R05071, EC 1.1.1.86). Catalysed by ketol-acid reductoisomerase: ilvC (F7D14_06800).
Step 3: 3-Hydroxy-3-methyl-2-oxobutanoic acid <=> (R)-2,3-Dihydroxy-3-methylbutanoate. (R)-2,3-Dihydroxy-3-methylbutanoate + NADP+ <=> 3-Hydroxy-3-methyl-2-oxobutanoic acid + NADPH + H+ (R04440, EC 1.1.1.86). Catalysed by ketol-acid reductoisomerase: ilvC.
* Alternative to steps 2-3: (S)-2-Acetolactate => (R)-2,3-Dihydroxy-3-methylbutanoate. (R)-2,3-Dihydroxy-3-methylbutanoate + NADP+ <=> (S)-2-Acetolactate + NADPH + H+ (R04439, EC 1.1.1.86). Catalysed by ketol-acid reductoisomerase: ilvC.
Step 4: (R)-2,3-Dihydroxy-3-methylbutanoate => 3-Methyl-2-oxobutanoic acid. (R)-2,3-Dihydroxy-3-methylbutanoate <=> 3-Methyl-2-oxobutanoic acid + H2O (R04441, EC 4.2.1.9). Catalysed by dihydroxy-acid dehydratase: ilvD (F7D14_16345).
Step 5: 3-Methyl-2-oxobutanoic acid => L-Valine. L-Valine + 2-Oxoglutarate <=> 3-Methyl-2-oxobutanoic acid + L-Glutamate (R01214, EC 2.6.1.42). Catalysed by branched-chain amino acid aminotransferase: F7D14_08130, F7D14_14110, F7D14_15825.
Step 6: New starting compound: 2-Oxobutanoate => (S)-2-Aceto-2-hydroxybutanoate. Pyruvate + 2-Oxobutanoate <=> (S)-2-Aceto-2-hydroxybutanoate + CO2 (R08648, EC 2.2.1.6). Catalysed by acetolactate synthase I/II/III large subunit: F7D14_06790, F7D14_08105, F7D14_14115; acetolactate synthase I/III small subunit: ilvN.
Step 7: (S)-2-Aceto-2-hydroxybutanoate <=> (R)-3-Hydroxy-3-methyl-2-oxopentanoate (R05069, EC 1.1.1.86). Catalysed by ketol-acid reductoisomerase: ilvC.
Step 8: (R)-3-Hydroxy-3-methyl-2-oxopentanoate <=> (R)-2,3-Dihydroxy-3-methylpentanoate. (R)-2,3-Dihydroxy-3-methylpentanoate + NADP+ <=> (R)-3-Hydroxy-3-methyl-2-oxopentanoate + NADPH + H+ (R05068, EC 1.1.1.86). Catalysed by ketol-acid reductoisomerase: ilvC.
Step 9: (R)-2,3-Dihydroxy-3-methylpentanoate => (S)-3-Methyl-2-oxopentanoic acid. (R)-2,3-Dihydroxy-3-methylpentanoate <=> (S)-3-Methyl-2-oxopentanoic acid + H2O (R05070, EC 4.2.1.9). Catalysed by dihydroxy-acid dehydratase: ilvD.
Step 10: (S)-3-Methyl-2-oxopentanoic acid => L-Isoleucine. L-Isoleucine + 2-Oxoglutarate <=> (S)-3-Methyl-2-oxopentanoic acid + L-Glutamate (R02199, EC 2.6.1.42). Catalysed by branched-chain amino acid aminotransferase: F7D14_08130, F7D14_14110, F7D14_15825.

[Leucine biosynthesis, 2-oxoisovalerate => 2-oxoisocaproate (module M00432, complete in this genome)]
Step 1: 3-Methyl-2-oxobutanoic acid + Acetyl-CoA => alpha-Isopropylmalate. alpha-Isopropylmalate + CoA <=> Acetyl-CoA + 3-Methyl-2-oxobutanoic acid + H2O (R01213, EC 2.3.3.13). Catalysed by 2-isopropylmalate synthase: F7D14_03705, F7D14_17065.
Step 2: alpha-Isopropylmalate <=> (2R,3S)-3-Isopropylmalate. alpha-Isopropylmalate <=> 2-Isopropylmaleate + H2O (R03968, EC 4.2.1.33). Catalysed by 3-isopropylmalate/(R)-2-methylmalate dehydratase large subunit: leuC (F7D14_00380); 3-isopropylmalate/(R)-2-methylmalate dehydratase small subunit: leuD (F7D14_05865). Then: (2R,3S)-3-Isopropylmalate <=> 2-Isopropylmaleate + H2O (R04001, EC 4.2.1.33). Catalysed by 3-isopropylmalate/(R)-2-methylmalate dehydratase large subunit: leuC; 3-isopropylmalate/(R)-2-methylmalate dehydratase small subunit: leuD.
Step 3: (2R,3S)-3-Isopropylmalate => 4-Methyl-2-oxopentanoate. (2R,3S)-3-Isopropylmalate + NAD+ <=> (2S)-2-Isopropyl-3-oxosuccinate + NADH + H+ (R04426, EC 1.1.1.85). Catalysed by 3-isopropylmalate dehydrogenase: leuB (F7D14_03520). Then: 4-Methyl-2-oxopentanoate + CO2 <=> (2S)-2-Isopropyl-3-oxosuccinate (R01652). Non-enzymatic.

[Isoleucine biosynthesis, pyruvate => 2-oxobutanoate (module M00535, partly present)]
Step 1: Pyruvate => (R)-2-Methylmalate. Reaction R07399.
Step 2: (R)-2-Methylmalate => 2-Methylmaleate. (R)-2-Methylmalate <=> 2-Methylmaleate + H2O (R03896, EC 4.2.1.35). Catalysed by 3-isopropylmalate/(R)-2-methylmalate dehydratase large subunit: leuC; 3-isopropylmalate/(R)-2-methylmalate dehydratase small subunit: leuD.
Step 3: 2-Methylmaleate => D-erythro-3-Methylmalate. 2-Methylmaleate + H2O <=> D-erythro-3-Methylmalate (R03898, EC 4.2.1.35). Catalysed by 3-isopropylmalate/(R)-2-methylmalate dehydratase large subunit: leuC; 3-isopropylmalate/(R)-2-methylmalate dehydratase small subunit: leuD.
Step 4: D-erythro-3-Methylmalate => 2-Oxobutanoate. 2-Oxobutanoate + CO2 + NADH + H+ <=> D-erythro-3-Methylmalate + NAD+ (R00994, EC 1.1.1.85). Catalysed by 3-isopropylmalate dehydrogenase: leuB.

[Further reactions]
* L-Leucine <=> 4-Methyl-2-oxopentanoate. L-Leucine + 2-Oxoglutarate <=> 4-Methyl-2-oxopentanoate + L-Glutamate (R01090, EC 2.6.1.42). Catalysed by branched-chain amino acid aminotransferase: F7D14_08130, F7D14_14110, F7D14_15825.

[Modules complete in this genome]
* Valine/isoleucine biosynthesis, pyruvate => valine / 2-oxobutanoate => isoleucine (M00019)
* Leucine biosynthesis, 2-oxoisovalerate => 2-oxoisocaproate (M00432)
